Organism: Sakesphorus luctuosus. Proteins placed by automatic annotation (unreviewed entries).

Member: sphingomyelin phosphodiesterase (EC 3.1.4.12). Genes: Smpd3 (SAKLUC_R09057, A0A7K8Z594)
  a sphingomyelin + H2O = phosphocholine + an N-acylsphing-4-enine + H(+) [RHEA:19253]
  an N-(acyl)-sphingosylphosphocholine + H2O = an N-acyl-sphingoid base + phosphocholine + H(+) [RHEA:45300]
  1-O-octadecyl-sn-glycero-3-phosphocholine + H2O = 1-O-octadecyl-sn-glycerol + phosphocholine + H(+) [RHEA:39923]
  a sphingosylphosphocholine + H2O = a sphingoid base + phosphocholine + H(+) [RHEA:45296]
  1-hexadecanoyl-sn-glycero-3-phosphocholine + H2O = 1-hexadecanoyl-sn-glycerol + phosphocholine + H(+) [RHEA:41119]
  N-(hexadecanoyl)-sphing-4-enine-1-phosphocholine + H2O = N-hexadecanoylsphing-4-enine + phosphocholine + H(+) [RHEA:45644]
  N-(15Z-tetracosenoyl)sphing-4-enine-1-phosphocholine + H2O = N-(15Z-tetracosenoyl)-sphing-4-enine + phosphocholine + H(+) [RHEA:45320]
  N-(tetracosanoyl)-sphing-4-enine-1-phosphocholine + H2O = N-tetracosanoyl-sphing-4-enine + phosphocholine + H(+) [RHEA:45324]
Member: ceramidase (EC 3.5.1.23). Genes: Acer3 (SAKLUC_R05219, A0A7K8Z2W6)
  an N-acylsphing-4-enine + H2O = sphing-4-enine + a fatty acid [RHEA:20856]
  N-(9Z-octadecenoyl)-sphing-4-enine + H2O = sphing-4-enine + (9Z)-octadecenoate [RHEA:41299]
  an N-acylsphinganine + H2O = sphinganine + a fatty acid [RHEA:33551]
Member. Genes: Cers2 (SAKLUC_R15943, A0A7K8Y9V1), Cers5 (SAKLUC_R02775, A0A7K8YM53), Cers3 (SAKLUC_R10931, A0A7K8YMN2), Cers6 (SAKLUC_R06014, A0A7K8Z026), Cers4_0 (SAKLUC_R01081, A0A7K8ZB46), Cers4_1 (SAKLUC_R01083, A0A7K8ZBA2)
  sphinganine + octadecanoyl-CoA = N-(octadecanoyl)-sphinganine + CoA + H(+) [RHEA:36547]
Other members. Genes: Sptssb_0 (SAKLUC_R02464, A0A7K8YBU9), Sptssb_1 (SAKLUC_R06859, A0A7K8YD77)

Pathway: sphingolipid metabolism (lipid metabolism) in Sakesphorus luctuosus.
